Pathway: Alanine, aspartate and glutamate metabolism - Ruminococcus lactaris
KEGG pathway rlr00250
Organism: Ruminococcus lactaris (Prokaryotes > Bacteria > Clostridia > Mediterraneibacter)
The steps and any description are KEGG's general ones. This genome's genes are matched to them by orthology.
Class: Metabolism > Amino acid metabolism

## Reactions
L-Glutamate <=> Ammonia + 2-Oxoglutarate. L-Glutamate + NADP+ + H2O <=> 2-Oxoglutarate + Ammonia + NADPH + H+ (R00248, EC 1.4.1.13, 1.4.1.4). Catalysed by glutamate dehydrogenase (NADP+): gdhA (NQ541_05205); glutamate synthase (NADPH) large chain: gltB (NQ541_08760); glutamate synthase (NADPH) small chain: gltA (NQ541_06630), NQ541_08755.
L-Glutamine + 2-Oxoglutarate => L-Glutamate. 2 L-Glutamate + NADP+ <=> L-Glutamine + 2-Oxoglutarate + NADPH + H+ (R00114, EC 1.4.1.13). Catalysed by glutamate synthase (NADPH) large chain: gltB; glutamate synthase (NADPH) small chain: gltA, NQ541_08755.
L-Glutamate => L-Glutamine. ATP + L-Glutamate + Ammonia <=> ADP + Orthophosphate + L-Glutamine (R00253, EC 6.3.1.2). Catalysed by glutamine synthetase: NQ541_01345, NQ541_01670.
L-Glutamine => Ammonia + L-Glutamate. L-Glutamine + H2O <=> L-Glutamate + Ammonia (R00256, EC 6.3.5.5). Catalysed by carbamoyl-phosphate synthase large subunit: carB (NQ541_08430); carbamoyl-phosphate synthase small subunit: NQ541_08435.
L-Glutamine => Carbamoyl phosphate. 2 ATP + L-Glutamine + HCO3- + H2O <=> 2 ADP + Orthophosphate + L-Glutamate + Carbamoyl phosphate (R00575, EC 6.3.5.5). Catalysed by carbamoyl-phosphate synthase large subunit: carB; carbamoyl-phosphate synthase small subunit: NQ541_08435.
L-Glutamine => D-Glucosamine 6-phosphate. L-Glutamine + D-Fructose 6-phosphate <=> L-Glutamate + D-Glucosamine 6-phosphate (R00768, EC 2.6.1.16). Catalysed by glutamine---fructose-6-phosphate transaminase (isomerizing): glmS (NQ541_02780).
L-Glutamine => 5-Phosphoribosylamine. 5-Phosphoribosylamine + Diphosphate + L-Glutamate <=> L-Glutamine + 5-Phospho-alpha-D-ribose 1-diphosphate + H2O (R01072, EC 2.4.2.14). Catalysed by amidophosphoribosyltransferase: purF (NQ541_07355).
L-Alanine <=> Pyruvate. L-Alanine + 2-Oxoglutarate <=> Pyruvate + L-Glutamate (R00258, EC 2.6.1.2). Catalysed by alanine-synthesizing transaminase: NQ541_05250.
L-Aspartate <=> Oxaloacetate. L-Aspartate + 2-Oxoglutarate <=> Oxaloacetate + L-Glutamate (R00355, EC 2.6.1.1). Catalysed by aspartate aminotransferase: NQ541_04365.
L-Aspartate => Oxaloacetate. L-Aspartate + H2O + Oxygen <=> Oxaloacetate + Ammonia + Hydrogen peroxide (R00357, EC 1.4.3.16). Catalysed by L-aspartate oxidase: NQ541_12115.
L-Aspartate => L-Asparagine. ATP + L-Aspartate + Ammonia <=> AMP + Diphosphate + L-Asparagine (R00483, EC 6.3.1.1). Catalysed by aspartate--ammonia ligase: asnA (NQ541_03435).
L-Aspartate <=> L-Asparagine. ATP + L-Aspartate + L-Glutamine + H2O <=> AMP + Diphosphate + L-Asparagine + L-Glutamate (R00578, EC 6.3.5.4). Catalysed by asparagine synthase (glutamine-hydrolysing): asnB (NQ541_01610), asnB (NQ541_07530).
L-Aspartate => N6-(1,2-Dicarboxyethyl)-AMP. GTP + IMP + L-Aspartate <=> GDP + Orthophosphate + N6-(1,2-Dicarboxyethyl)-AMP (R01135, EC 6.3.4.4). Catalysed by adenylosuccinate synthase: NQ541_04640.
N6-(1,2-Dicarboxyethyl)-AMP => Fumarate. N6-(1,2-Dicarboxyethyl)-AMP <=> Fumarate + AMP (R01083, EC 4.3.2.2). Catalysed by adenylosuccinate lyase: purB (NQ541_07350).
L-Aspartate => N-Carbamoyl-L-aspartate. Carbamoyl phosphate + L-Aspartate <=> Orthophosphate + N-Carbamoyl-L-aspartate (R01397, EC 2.1.3.2). Catalysed by aspartate carbamoyltransferase catalytic subunit: pyrB (NQ541_07005); aspartate carbamoyltransferase regulatory subunit: NQ541_07010.
L-Aspartate => N-(L-Arginino)succinate. ATP + L-Citrulline + L-Aspartate <=> AMP + Diphosphate + N-(L-Arginino)succinate (R01954, EC 6.3.4.5). Catalysed by argininosuccinate synthase: NQ541_03980.
N-(L-Arginino)succinate => Fumarate. N-(L-Arginino)succinate <=> Fumarate + L-Arginine (R01086, EC 4.3.2.1). Catalysed by argininosuccinate lyase: argH (NQ541_03560).
